# RNA biosynthesis > transcriptional regulation > transcription factor (TCP)

Organism: Physcomitrium patens
Source: MapMan bin assignment (PLAZA 5.0)

Genes assigned to this bin (6):
LOC112280243, LOC112287587, LOC112280415, Pp3c3_24660, Pp3c11_26670, LOC112288077

Identifier: 15.5.19
Parent bin: RNA biosynthesis > transcriptional regulation
